FMN biosynthesis in Methylobacterium radiotolerans JCM 2831

Class: Cofactor biosynthesis. Proteins placed by automatic annotation (unreviewed entries).

Sub-pathway: FMN from riboflavin (ATP route)
Step 1 of 1: riboflavin kinase (EC 2.7.1.26); FAD synthase (EC 2.7.7.2). Genes: Mrad2831_0886 (B1LYR9)
  riboflavin + ATP = FMN + ADP + H(+) [RHEA:14357]
  FMN + ATP + H(+) = FAD + diphosphate [RHEA:17237]
